Organism: Lupinus albus
Source: MapMan bin assignment (PLAZA 5.0)

Genes assigned to this bin (6):
Lalb_Chr16g0378651, Lalb_Chr22g0354991, Lalb_Chr05g0226191, Lalb_Chr16g0388761, Lalb_Chr05g0226341, Lalb_Chr14g0368531

MapMan bin: Protein homeostasis > ubiquitin-proteasome system > ubiquitin-fold protein conjugation > SUMO conjugation (sumoylation) > SUMO conjugation E2 enzyme (SCE1)
Identifier: 19.2.2.2.3
Parent bin: Protein homeostasis > ubiquitin-proteasome system > ubiquitin-fold protein conjugation > SUMO conjugation (sumoylation)
